Siroheme biosynthesis in Parvularcula marina

Class: Porphyrin-containing compound metabolism. Proteins placed by automatic annotation (unreviewed entries).

Sub-pathway: sirohydrochlorin from precorrin-2
Step 1 of 1: precorrin-2 dehydrogenase (EC 1.3.1.76). Genes: cobA (DX908_09835, A0A371RJD0)
  precorrin-2 + NAD(+) = sirohydrochlorin + NADH + 2 H(+) [RHEA:15613]
